Organism: Zea mays B73
Source: MaizeGDB_E2P2_B73 E2P2 pathway table (computationally predicted pathway/genome database)

Steps:
1. S-adenosyl-L-methionine + uroporphyrinogen-III => H+ + S-adenosyl-L-homocysteine + precorrin-1 (EC 2.1.1.107)
   no enzyme is linked to this step in the database
2. S-adenosyl-L-methionine + precorrin-1 => S-adenosyl-L-homocysteine + precorrin-2 (EC 2.1.1.107)
   no enzyme is linked to this step in the database
3. precorrin-2 + NAD+ => 2 H+ + sirohydrochlorin + NADH (EC 1.3.1.76)
   no enzyme is linked to this step in the database
4. sirohydrochlorin + Fe2+ => 2 H+ + siroheme (EC 4.99.1.4)
   enzyme: sirohydrochlorin ferrochelatase, encoded by Zm00001eb072570, Zm00001eb085260

Genes (2): Zm00001eb072570, Zm00001eb085260

The pathway described above is: siroheme biosynthesis

Identifier: PWY-5194
Pathway class: Porphyrin Compound Biosynthesis
Part of: superpathway of proto- and siroheme biosynthesis
Linked pathways: uroporphyrinogen-III -> tetrapyrrole biosynthesis I (from glutamate)
Evidence in the reference record: experimental

Summary (from the reference record of this pathway):
General background: Siroheme is an iron-containing isobacteriochlorin, a modified tetrapyrrole similar in structure to both heme and chlorophyll that was discovered in 1973 [PMID 4583265]. Siroheme is covalently coupled to an iron-sulfur cluster ([FeS]) to form an electronically integrated metallo-cofactor for delivering electrons to substrate. Siroheme biosynthesis starts by the same route as other tetrapyrroles (see tetrapyrrole biosynthesis I (from glutamate)) and branches out on the intermediate uroporphyrinogen-III. Methylation of uroporphyrinogen-III directs it toward siroheme biosynthesis (this pathway), a heme-like prosthetic group that is found in only two but indispensable plant enzymes, sulfite and nitrite reductases [PMID 9006913]. On the other side decarboxylation of uroporphyrinogen-III results in chlorophyllide a biosynthesis I (aerobic, light-dependent) [PMID 14633982] and/or heme biosynthesis II (anaerobic) [PMID 17416636]. About the pathway: For siroheme synthesis, methylation occurs at positions 2 and 7, forming dihydrosirohydrochlorin (also known as precorrin-2) [PMID 8953249] [PMID 9006913]. The enzyme that catalyzes this reaction(s), uroporphyrin III methyltransferase, requires S-adenosyl-L-methionine as a methyl donor, and has been located in the chloroplast which coincides with the localization of other tetrapyrrole biosynthetic enzymes as well as sulfite and nitrite reductase, for which siroheme constitutes a prosthetic group. For instance, through nitrate metabolism many diverse responses at the mRNA level in Arabidopsis thaliana have been demonstrated to occur that involve various enzymes of essential metabolic and signaling pathways [PMID 10948265]. In contrast to the trifunctional counterpart enzyme in bacteria the corresponding steps in plants are catalyzed by single enzymes [PMID 9006913]. The second step of the three step pathway to siroheme, the oxidation of precorrin-2 to sirohydrochlorin is catalyzed by precorrin-2 dehydrogenase, an enzyme that has not yet been characterized in plants. The final step, the chalation of ferrous iron to sirohydrochlorin forming siroheme is catalyzed by sirohydrochlorin ferrochelatase possessing an integral Fe-S center which has been discussed as indication to the close association with the metabolism of sulfur and iron [PMID 15545265].
